Organism: Kingella denitrificans ATCC 33394. Proteins placed by automatic annotation (unreviewed entries).

Sub-pathway: pyridoxine 5'-phosphate from D-erythrose 4-phosphate
Step 3 of 5: phosphoserine transaminase (EC 2.6.1.52). Genes: serC (HMPREF9098_0126, F0EW90)
  O-phospho-L-serine + 2-oxoglutarate = 3-phosphooxypyruvate + L-glutamate [RHEA:14329]
  4-(phosphooxy)-L-threonine + 2-oxoglutarate = (R)-3-hydroxy-2-oxo-4-phosphooxybutanoate + L-glutamate [RHEA:16573]
Step 4 of 5: 4-hydroxythreonine-4-phosphate dehydrogenase (EC 1.1.1.262). Genes: pdxA (HMPREF9098_1237, F0EZQ2)
  4-(phosphooxy)-L-threonine + NAD(+) = 3-amino-2-oxopropyl phosphate + CO2 + NADH [RHEA:32275]
Step 5 of 5: pyridoxine 5'-phosphate synthase (EC 2.6.99.2). Genes: pdxJ (HMPREF9098_2461, F0F2X6)
  3-amino-2-oxopropyl phosphate + 1-deoxy-D-xylulose 5-phosphate = pyridoxine 5'-phosphate + phosphate + 2 H2O + H(+) [RHEA:15265]

Pathway: pyridoxine 5'-phosphate biosynthesis (cofactor biosynthesis) in Kingella denitrificans ATCC 33394.
